Organism: Panicum virgatum
Source: PlantRegMap (part 2 of 2)

Genes with the motif in their promoter, continued:
Pavir.5NG019000 Pavir.5NG020300 Pavir.5NG022900 Pavir.5NG029200 Pavir.5NG032800 Pavir.5NG038800 Pavir.5NG039700 Pavir.5NG054500 Pavir.5NG060900 Pavir.5NG062200 Pavir.5NG085100 Pavir.5NG088100 Pavir.5NG098400 Pavir.5NG104200 Pavir.5NG117900 Pavir.5NG126000 Pavir.5NG142200 Pavir.5NG158900 Pavir.5NG162600 Pavir.5NG163300 Pavir.5NG170700 Pavir.5NG178900 Pavir.5NG184500 Pavir.5NG191400 Pavir.5NG197500
Pavir.5NG208800 Pavir.5NG219000 Pavir.5NG222400 Pavir.5NG225200 Pavir.5NG239600 Pavir.5NG239900 Pavir.5NG244300 Pavir.5NG245700 Pavir.5NG248400 Pavir.5NG249000 Pavir.5NG249100 Pavir.5NG257000 Pavir.5NG270300 Pavir.5NG272000 Pavir.5NG289600 Pavir.5NG289800 Pavir.5NG294400 Pavir.5NG299300 Pavir.5NG306000 Pavir.5NG307400 Pavir.5NG358600 Pavir.5NG359500 Pavir.5NG362100 Pavir.5NG365100 Pavir.5NG371000
Pavir.5NG372700 Pavir.5NG374900 Pavir.5NG375100 Pavir.5NG377100 Pavir.5NG395900 Pavir.5NG409600 Pavir.5NG413000 Pavir.5NG428100 Pavir.5NG428500 Pavir.5NG434700 Pavir.5NG439800 Pavir.5NG446200 Pavir.5NG456500 Pavir.5NG458400 Pavir.5NG463500 Pavir.5NG469800 Pavir.5NG479700 Pavir.5NG482600 Pavir.5NG489900 Pavir.5NG499000 Pavir.5NG501100 Pavir.5NG517900 Pavir.5NG519500 Pavir.5NG525200 Pavir.5NG545100
Pavir.5NG552700 Pavir.5NG570300 Pavir.5NG584800 Pavir.5NG592000 Pavir.5NG598300 Pavir.5NG600000 Pavir.5NG600200 Pavir.5NG600300 Pavir.5NG607700 Pavir.5NG609000 Pavir.5NG611700 Pavir.5NG617000 Pavir.5NG623900 Pavir.5NG631900 Pavir.5NG633100 Pavir.5NG633200 Pavir.6KG005400 Pavir.6KG011200 Pavir.6KG016600 Pavir.6KG019400 Pavir.6KG024000 Pavir.6KG028100 Pavir.6KG028800 Pavir.6KG038200 Pavir.6KG046000
Pavir.6KG060600 Pavir.6KG063000 Pavir.6KG068200 Pavir.6KG074100 Pavir.6KG074300 Pavir.6KG074400 Pavir.6KG074500 Pavir.6KG077200 Pavir.6KG090200 Pavir.6KG090800 Pavir.6KG091400 Pavir.6KG096600 Pavir.6KG098500 Pavir.6KG099700 Pavir.6KG103900 Pavir.6KG106700 Pavir.6KG108900 Pavir.6KG114400 Pavir.6KG118100 Pavir.6KG120000 Pavir.6KG128500 Pavir.6KG140700 Pavir.6KG147300 Pavir.6KG148400 Pavir.6KG168600
Pavir.6KG177100 Pavir.6KG181100 Pavir.6KG181200 Pavir.6KG191100 Pavir.6KG196000 Pavir.6KG214000 Pavir.6KG215400 Pavir.6KG218500 Pavir.6KG221700 Pavir.6KG226200 Pavir.6KG227700 Pavir.6KG229500 Pavir.6KG230600 Pavir.6KG241200 Pavir.6KG246700 Pavir.6KG248200 Pavir.6KG253600 Pavir.6KG257700 Pavir.6KG258500 Pavir.6KG261000 Pavir.6KG265300 Pavir.6KG268900 Pavir.6KG269300 Pavir.6KG282600 Pavir.6KG291000
Pavir.6KG294500 Pavir.6KG296500 Pavir.6KG297500 Pavir.6KG301500 Pavir.6KG301700 Pavir.6KG309100 Pavir.6KG325700 Pavir.6KG340200 Pavir.6KG343900 Pavir.6KG348300 Pavir.6KG353300 Pavir.6KG360300 Pavir.6KG360900 Pavir.6KG369100 Pavir.6KG370100 Pavir.6KG375500 Pavir.6KG398100 Pavir.6KG403600 Pavir.6KG403900 Pavir.6KG405700 Pavir.6KG410300 Pavir.6KG417700 Pavir.6NG005400 Pavir.6NG005500 Pavir.6NG007600
Pavir.6NG010200 Pavir.6NG015400 Pavir.6NG018300 Pavir.6NG032100 Pavir.6NG039200 Pavir.6NG043500 Pavir.6NG046300 Pavir.6NG051400 Pavir.6NG052500 Pavir.6NG062500 Pavir.6NG072200 Pavir.6NG087600 Pavir.6NG091300 Pavir.6NG091400 Pavir.6NG091700 Pavir.6NG100700 Pavir.6NG101500 Pavir.6NG103400 Pavir.6NG115900 Pavir.6NG116300 Pavir.6NG118300 Pavir.6NG119400 Pavir.6NG120200 Pavir.6NG133600 Pavir.6NG134000
Pavir.6NG141300 Pavir.6NG143800 Pavir.6NG145700 Pavir.6NG158300 Pavir.6NG161400 Pavir.6NG177300 Pavir.6NG179700 Pavir.6NG179900 Pavir.6NG188300 Pavir.6NG191400 Pavir.6NG193200 Pavir.6NG199100 Pavir.6NG201800 Pavir.6NG204500 Pavir.6NG205600 Pavir.6NG211200 Pavir.6NG212700 Pavir.6NG215200 Pavir.6NG218500 Pavir.6NG222300 Pavir.6NG223000 Pavir.6NG244300 Pavir.6NG248900 Pavir.6NG259900 Pavir.6NG262200
Pavir.6NG272100 Pavir.6NG273200 Pavir.6NG279100 Pavir.6NG283400 Pavir.6NG288700 Pavir.6NG303800 Pavir.6NG309500 Pavir.6NG315600 Pavir.6NG332000 Pavir.6NG338900 Pavir.6NG340800 Pavir.6NG355300 Pavir.6NG358100 Pavir.6NG359400 Pavir.6NG364800 Pavir.7KG008500 Pavir.7KG012700 Pavir.7KG026900 Pavir.7KG039900 Pavir.7KG044800 Pavir.7KG051900 Pavir.7KG056000 Pavir.7KG056500 Pavir.7KG060900 Pavir.7KG064400
Pavir.7KG073300 Pavir.7KG075600 Pavir.7KG078500 Pavir.7KG080800 Pavir.7KG081200 Pavir.7KG084800 Pavir.7KG090300 Pavir.7KG093500 Pavir.7KG096200 Pavir.7KG103200 Pavir.7KG103800 Pavir.7KG105100 Pavir.7KG110700 Pavir.7KG115500 Pavir.7KG117100 Pavir.7KG126500 Pavir.7KG127700 Pavir.7KG132200 Pavir.7KG140100 Pavir.7KG145900 Pavir.7KG148500 Pavir.7KG155100 Pavir.7KG155400 Pavir.7KG155700 Pavir.7KG167500
Pavir.7KG171400 Pavir.7KG172800 Pavir.7KG177200 Pavir.7KG185600 Pavir.7KG198000 Pavir.7KG199500 Pavir.7KG208600 Pavir.7KG211700 Pavir.7KG218800 Pavir.7KG238000 Pavir.7KG238400 Pavir.7KG239300 Pavir.7KG245300 Pavir.7KG249400 Pavir.7KG252800 Pavir.7KG253600 Pavir.7KG256200 Pavir.7KG261400 Pavir.7KG262700 Pavir.7KG267700 Pavir.7KG270300 Pavir.7KG279000 Pavir.7KG284900 Pavir.7KG291600 Pavir.7KG291700
Pavir.7KG300000 Pavir.7KG306900 Pavir.7KG317700 Pavir.7KG325100 Pavir.7KG330400 Pavir.7KG333300 Pavir.7KG333600 Pavir.7KG337900 Pavir.7KG346800 Pavir.7KG357100 Pavir.7KG364300 Pavir.7KG365500 Pavir.7KG368000 Pavir.7KG376600 Pavir.7KG389300 Pavir.7KG390600 Pavir.7KG402500 Pavir.7KG412700 Pavir.7KG413100 Pavir.7KG415500 Pavir.7KG434900 Pavir.7NG003600 Pavir.7NG006700 Pavir.7NG020500 Pavir.7NG020600
Pavir.7NG035500 Pavir.7NG051600 Pavir.7NG064700 Pavir.7NG072800 Pavir.7NG073300 Pavir.7NG075900 Pavir.7NG081500 Pavir.7NG082200 Pavir.7NG086100 Pavir.7NG102100 Pavir.7NG110900 Pavir.7NG114600 Pavir.7NG119100 Pavir.7NG120600 Pavir.7NG121400 Pavir.7NG127000 Pavir.7NG127100 Pavir.7NG135400 Pavir.7NG137500 Pavir.7NG142800 Pavir.7NG146400 Pavir.7NG161700 Pavir.7NG161800 Pavir.7NG169200 Pavir.7NG174100
Pavir.7NG177000 Pavir.7NG180400 Pavir.7NG192800 Pavir.7NG200400 Pavir.7NG200800 Pavir.7NG206300 Pavir.7NG213100 Pavir.7NG214200 Pavir.7NG220300 Pavir.7NG232900 Pavir.7NG243300 Pavir.7NG260400 Pavir.7NG260800 Pavir.7NG283000 Pavir.7NG284400 Pavir.7NG297800 Pavir.7NG300800 Pavir.7NG304900 Pavir.7NG310000 Pavir.7NG317500 Pavir.7NG337000 Pavir.7NG339900 Pavir.7NG340900 Pavir.7NG349900 Pavir.7NG360400
Pavir.7NG361800 Pavir.7NG363800 Pavir.7NG365400 Pavir.7NG366900 Pavir.7NG367000 Pavir.7NG367300 Pavir.7NG376100 Pavir.7NG395900 Pavir.7NG396100 Pavir.7NG416000 Pavir.7NG420700 Pavir.7NG422000 Pavir.7NG424200 Pavir.7NG427700 Pavir.7NG428600 Pavir.7NG432000 Pavir.7NG447500 Pavir.7NG449300 Pavir.8KG000100 Pavir.8KG004100 Pavir.8KG005300 Pavir.8KG011800 Pavir.8KG021800 Pavir.8KG032100 Pavir.8KG038300
Pavir.8KG043100 Pavir.8KG044100 Pavir.8KG044900 Pavir.8KG054600 Pavir.8KG063300 Pavir.8KG080200 Pavir.8KG085700 Pavir.8KG090500 Pavir.8KG091100 Pavir.8KG094100 Pavir.8KG116900 Pavir.8KG117000 Pavir.8KG120300 Pavir.8KG130000 Pavir.8KG132600 Pavir.8KG133500 Pavir.8KG133600 Pavir.8KG137900 Pavir.8KG139800 Pavir.8KG150900 Pavir.8KG153700 Pavir.8KG161500 Pavir.8KG163100 Pavir.8KG166600 Pavir.8KG167300
Pavir.8KG167400 Pavir.8KG172100 Pavir.8KG177000 Pavir.8KG184300 Pavir.8KG186300 Pavir.8KG188800 Pavir.8KG197900 Pavir.8KG204200 Pavir.8KG213400 Pavir.8KG218700 Pavir.8KG223500 Pavir.8KG233100 Pavir.8KG239700 Pavir.8KG240400 Pavir.8KG243500 Pavir.8KG243700 Pavir.8KG256100 Pavir.8KG265100 Pavir.8KG277600 Pavir.8KG300100 Pavir.8KG301200 Pavir.8KG301400 Pavir.8KG303400 Pavir.8KG305100 Pavir.8KG307500
Pavir.8KG320500 Pavir.8KG332600 Pavir.8KG349600 Pavir.8KG355300 Pavir.8KG356600 Pavir.8KG363600 Pavir.8KG365700 Pavir.8KG371300 Pavir.8KG374700 Pavir.8KG374800 Pavir.8KG382800 Pavir.8KG383900 Pavir.8KG385500 Pavir.8KG400700 Pavir.8NG002800 Pavir.8NG018800 Pavir.8NG022400 Pavir.8NG026900 Pavir.8NG031900 Pavir.8NG048000 Pavir.8NG052600 Pavir.8NG066900 Pavir.8NG084900 Pavir.8NG085500 Pavir.8NG097700
Pavir.8NG110900 Pavir.8NG114200 Pavir.8NG114800 Pavir.8NG120300 Pavir.8NG130900 Pavir.8NG132200 Pavir.8NG132500 Pavir.8NG136100 Pavir.8NG145400 Pavir.8NG154200 Pavir.8NG156500 Pavir.8NG172300 Pavir.8NG177100 Pavir.8NG182200 Pavir.8NG186800 Pavir.8NG191600 Pavir.8NG191700 Pavir.8NG192500 Pavir.8NG192900 Pavir.8NG202300 Pavir.8NG202800 Pavir.8NG205800 Pavir.8NG206200 Pavir.8NG211600 Pavir.8NG220200
Pavir.8NG223400 Pavir.8NG229700 Pavir.8NG231500 Pavir.8NG232800 Pavir.8NG233100 Pavir.8NG253000 Pavir.8NG253100 Pavir.8NG256900 Pavir.8NG270500 Pavir.8NG272100 Pavir.8NG273500 Pavir.8NG273900 Pavir.8NG281600 Pavir.8NG289100 Pavir.8NG297500 Pavir.8NG303400 Pavir.8NG305000 Pavir.8NG316200 Pavir.8NG321100 Pavir.8NG322000 Pavir.8NG324500 Pavir.8NG327600 Pavir.8NG337400 Pavir.8NG345700 Pavir.8NG346500
Pavir.8NG346900 Pavir.8NG355000 Pavir.9KG004500 Pavir.9KG009800 Pavir.9KG009900 Pavir.9KG014400 Pavir.9KG047700 Pavir.9KG053300 Pavir.9KG058400 Pavir.9KG058500 Pavir.9KG072300 Pavir.9KG074000 Pavir.9KG076800 Pavir.9KG076900 Pavir.9KG079800 Pavir.9KG089100 Pavir.9KG100300 Pavir.9KG100600 Pavir.9KG100700 Pavir.9KG108600 Pavir.9KG112800 Pavir.9KG113000 Pavir.9KG118300 Pavir.9KG120400 Pavir.9KG121600
Pavir.9KG123600 Pavir.9KG126300 Pavir.9KG174800 Pavir.9KG176200 Pavir.9KG187200 Pavir.9KG194100 Pavir.9KG200300 Pavir.9KG206300 Pavir.9KG228300 Pavir.9KG231800 Pavir.9KG238000 Pavir.9KG251500 Pavir.9KG255400 Pavir.9KG265500 Pavir.9KG272500 Pavir.9KG272900 Pavir.9KG273200 Pavir.9KG273500 Pavir.9KG274500 Pavir.9KG274700 Pavir.9KG275400 Pavir.9KG275800 Pavir.9KG276800 Pavir.9KG286900 Pavir.9KG288000
Pavir.9KG289300 Pavir.9KG292900 Pavir.9KG297500 Pavir.9KG299600 Pavir.9KG316000 Pavir.9KG324000 Pavir.9KG326000 Pavir.9KG327200 Pavir.9KG332200 Pavir.9KG332300 Pavir.9KG350300 Pavir.9KG354400 Pavir.9KG356600 Pavir.9KG356900 Pavir.9KG383700 Pavir.9KG384500 Pavir.9KG386800 Pavir.9KG389800 Pavir.9KG393700 Pavir.9KG400600 Pavir.9KG411000 Pavir.9KG413100 Pavir.9KG434400 Pavir.9KG459400 Pavir.9KG470100
Pavir.9KG471100 Pavir.9KG471900 Pavir.9KG479600 Pavir.9KG505300 Pavir.9KG519000 Pavir.9KG520000 Pavir.9KG526300 Pavir.9KG534000 Pavir.9KG536400 Pavir.9KG539700 Pavir.9KG542800 Pavir.9KG559700 Pavir.9KG560600 Pavir.9KG568000 Pavir.9KG592600 Pavir.9KG603700 Pavir.9KG623600 Pavir.9KG635700 Pavir.9KG639200 Pavir.9KG647200 Pavir.9NG002800 Pavir.9NG013300 Pavir.9NG014200 Pavir.9NG016200 Pavir.9NG018500
Pavir.9NG023600 Pavir.9NG024800 Pavir.9NG034900 Pavir.9NG046400 Pavir.9NG046500 Pavir.9NG049700 Pavir.9NG049800 Pavir.9NG055800 Pavir.9NG060500 Pavir.9NG061100 Pavir.9NG064800 Pavir.9NG065300 Pavir.9NG070100 Pavir.9NG070300 Pavir.9NG087400 Pavir.9NG095100 Pavir.9NG095200 Pavir.9NG106600 Pavir.9NG113600 Pavir.9NG114900 Pavir.9NG125000 Pavir.9NG134300 Pavir.9NG144400 Pavir.9NG164000 Pavir.9NG174400
Pavir.9NG182100 Pavir.9NG182400 Pavir.9NG190100 Pavir.9NG194800 Pavir.9NG195300 Pavir.9NG200600 Pavir.9NG214800 Pavir.9NG215900 Pavir.9NG232000 Pavir.9NG248800 Pavir.9NG250800 Pavir.9NG257900 Pavir.9NG259800 Pavir.9NG267200 Pavir.9NG267900 Pavir.9NG268900 Pavir.9NG273600 Pavir.9NG288400 Pavir.9NG294000 Pavir.9NG300200 Pavir.9NG301700 Pavir.9NG303500 Pavir.9NG319400 Pavir.9NG319600 Pavir.9NG319700
Pavir.9NG326000 Pavir.9NG328100 Pavir.9NG333100 Pavir.9NG338300 Pavir.9NG339200 Pavir.9NG357000 Pavir.9NG357100 Pavir.9NG358800 Pavir.9NG359100 Pavir.9NG359400 Pavir.9NG360000 Pavir.9NG378200 Pavir.9NG385600 Pavir.9NG394400 Pavir.9NG402500 Pavir.9NG411400 Pavir.9NG413700 Pavir.9NG417400 Pavir.9NG420600 Pavir.9NG421600 Pavir.9NG447000 Pavir.9NG449000 Pavir.9NG455200 Pavir.9NG456700 Pavir.9NG463500
Pavir.9NG472300 Pavir.9NG473900 Pavir.9NG476300 Pavir.9NG479400 Pavir.9NG482900 Pavir.9NG483300 Pavir.9NG483400 Pavir.9NG497000 Pavir.9NG498000 Pavir.9NG498600 Pavir.9NG503900 Pavir.9NG508600 Pavir.9NG512200 Pavir.9NG514200 Pavir.9NG517700 Pavir.9NG518400 Pavir.9NG520400 Pavir.9NG525200 Pavir.9NG525300 Pavir.9NG527300 Pavir.9NG531600 Pavir.9NG534900 Pavir.9NG536100 Pavir.9NG539900 Pavir.9NG541100
Pavir.9NG542300 Pavir.9NG551900 Pavir.9NG556500 Pavir.9NG562200 Pavir.9NG569100 Pavir.9NG590200 Pavir.9NG610700 Pavir.9NG615500 Pavir.9NG626200 Pavir.9NG643100 Pavir.9NG653700 Pavir.9NG660100 Pavir.9NG666300 Pavir.9NG672500 Pavir.9NG673200 Pavir.9NG681400 Pavir.9NG693500 Pavir.9NG694300 Pavir.9NG694500 Pavir.9NG708500 Pavir.9NG710000 Pavir.9NG714700 Pavir.9NG717400 Pavir.9NG735000 Pavir.9NG741300
Pavir.9NG746300 Pavir.9NG750400 Pavir.9NG758100 Pavir.9NG761900 Pavir.9NG762200 Pavir.9NG765700 Pavir.9NG766300 Pavir.9NG788200 Pavir.9NG789400 Pavir.9NG795100 Pavir.9NG795600 Pavir.9NG809100 Pavir.9NG811200 Pavir.9NG827300 Pavir.9NG835500 Pavir.9NG836800 Pavir.9NG838300 Pavir.9NG841700 Pavir.9NG843600 Pavir.9NG847400 Pavir.9NG852800 Pavir.J004500 Pavir.J007000 Pavir.J045100 Pavir.J065000
Pavir.J066000 Pavir.J071500 Pavir.J074600 Pavir.J079700 Pavir.J084700 Pavir.J086900 Pavir.J091400 Pavir.J102700 Pavir.J102900 Pavir.J109500 Pavir.J116200 Pavir.J121500 Pavir.J127200 Pavir.J133300 Pavir.J139000 Pavir.J150000 Pavir.J154400 Pavir.J175000 Pavir.J189100 Pavir.J191800 Pavir.J192400 Pavir.J192500 Pavir.J193100 Pavir.J202000 Pavir.J209400
Pavir.J219200 Pavir.J244800 Pavir.J249300 Pavir.J257100 Pavir.J266800 Pavir.J269200 Pavir.J273000 Pavir.J274400 Pavir.J277500 Pavir.J293200 Pavir.J305000 Pavir.J305800 Pavir.J308900 Pavir.J350100 Pavir.J376800 Pavir.J382300 Pavir.J396500 Pavir.J401000 Pavir.J421300 Pavir.J422500 Pavir.J428200 Pavir.J432600 Pavir.J444900 Pavir.J451000 Pavir.J465400
Pavir.J472400 Pavir.J475300 Pavir.J481600 Pavir.J486300 Pavir.J508200 Pavir.J509100 Pavir.J530600 Pavir.J533300 Pavir.J534100 Pavir.J537300 Pavir.J548200 Pavir.J552900 Pavir.J557500 Pavir.J564600 Pavir.J571600 Pavir.J579900 Pavir.J584800 Pavir.J586100 Pavir.J604800 Pavir.J605000 Pavir.J613800 Pavir.J620100 Pavir.J632600 Pavir.J637600 Pavir.J647800
Pavir.J652800 Pavir.J654000 Pavir.J656700 Pavir.J658600 Pavir.J668300 Pavir.J675000 Pavir.J680500 Pavir.J685000 Pavir.J706000 Pavir.J716700 Pavir.J721900 Pavir.J730800 Pavir.J732900 Pavir.J738200 Pavir.J743400 Pavir.J743700 Pavir.J746300 Pavir.J750900 Pavir.J763200 Pavir.J763300

Regulon: Pavir.5NG276900 targets
